EMBL GEMs Streptococcus ferus DSM 20646: Pyrimidine metabolism
Organism: Streptococcus ferus DSM 20646
4 reactions and 3 genes.
The model file names no subsystems; reactions are grouped by the subsystem or pathway that their identifiers have in BiGG, VMH, KEGG or MetaCyc, so a group may be only a fragment of its pathway.

reaction | equation | compartment | EC | gene rule | PMID
DCMP deaminase | DCMP + H+ + H2O <=> DUMP + Ammonium | cytosol | 3.5.4.12 | DQL21_RS08145 [WP_018030695_1] | -
Pyrimidine-nucleoside phosphorylase (cytosine) | Cytosine + Alpha-D-Ribose 1-phosphate => Cytidine + Phosphate | cytosol | 2.4.2.2 | DQL21_RS04500 [WP_018029748_1] | -
ITP:cytidine 5'-phosphotransferase | Cytidine + ITP => CMP + H+ + IDP | cytosol | 2.7.1.48 | udk [WP_018029462_1] | -
Uridine kinase (ITP:Uridine) | ITP + Uridine => H+ + IDP + UMP | cytosol | 2.7.1.48 | udk [WP_018029462_1] | -